One subsystem of EMBL GEMs Fibrobacter intestinalis ATCC 43854, a genome-scale metabolic model of Fibrobacter intestinalis ATCC 43854: 3 reactions and 2 genes.
The model file names no subsystems; reactions are grouped by the subsystem or pathway that their identifiers have in BiGG, VMH, KEGG or MetaCyc, so a group may be only a fragment of its pathway.

1. Deoxyguanosine kinase, EC 2.7.1.113, 2.7.1.145, 2.7.1.74
   ATP + Deoxyguanosine → ADP + DGMP + H+  (cytosol)
   Genes: WP_078777173.1

2. Gnnuc, EC 3.2.2.8
   Guanosine + H2O → Guanine + D-Ribose  (cytosol)

3. Nucleoside diphosphate kinase  ATPIDP, EC 2.7.4.6
   ATP + IDP → ADP + ITP  (cytosol)
   Genes: WP_078775358.1

Genes: WP_078777173.1, WP_078775358.1

Subsystem: Purine metabolism